Riboflavin biosynthesis in Paramesorhizobium leguminum

Class: Cofactor biosynthesis. Proteins placed by automatic annotation (unreviewed entries).

Sub-pathway: 2-hydroxy-3-oxobutyl phosphate from D-ribulose 5-phosphate
Step 1 of 1: 3,4-dihydroxy-2-butanone-4-phosphate synthase (EC 4.1.99.12). Genes: ribB (C7477_101260, A0A318TM51)
  D-ribulose 5-phosphate = (2S)-2-hydroxy-3-oxobutyl phosphate + formate + H(+) [RHEA:18457]

Sub-pathway: 5-amino-6-(D-ribitylamino)uracil from GTP
Step 2 of 4: diaminohydroxyphosphoribosylaminopyrimidine deaminase (EC 3.5.4.26); 5-amino-6-(5-phosphoribosylamino)uracil reductase (EC 1.1.1.193). Genes: C7477_11534 (A0A318SYM3)
  2,5-diamino-6-hydroxy-4-(5-phosphoribosylamino)-pyrimidine + H2O + H(+) = 5-amino-6-(5-phospho-D-ribosylamino)uracil + NH4(+) [RHEA:21868]
  5-amino-6-(5-phospho-D-ribitylamino)uracil + NADP(+) = 5-amino-6-(5-phospho-D-ribosylamino)uracil + NADPH + H(+) [RHEA:17845]

Sub-pathway: riboflavin from 2-hydroxy-3-oxobutyl phosphate and 5-amino-6-(D-ribitylamino)uracil
Step 1 of 2: 6,7-dimethyl-8-ribityllumazine synthase (EC 2.5.1.78). Genes: ribH (C7477_11532, A0A318T3C1)
  (2S)-2-hydroxy-3-oxobutyl phosphate + 5-amino-6-(D-ribitylamino)uracil = 6,7-dimethyl-8-(1-D-ribityl)lumazine + phosphate + 2 H2O + H(+) [RHEA:26152]
